Organism: Blastomyces percursus. Proteins placed by automatic annotation (unreviewed entries).

Sub-pathway: L-homocysteine from S-adenosyl-L-homocysteine
Step 1 of 1: adenosylhomocysteinase (EC 3.13.2.1). Genes: ACJ73_00384 (A0A1J9QI94)
  S-adenosyl-L-homocysteine + H2O = L-homocysteine + adenosine [RHEA:21708]

Pathway: L-homocysteine biosynthesis (amino-acid biosynthesis) in Blastomyces percursus.
